DNA damage response > DNA repair polymerase activities > DNA polymerase (REV1)
Amborella trichopoda, MapMan bin assignment (PLAZA 5.0)

Identifier: 14.2.5
Parent bin: DNA damage response > DNA repair polymerase activities

Genes assigned to this bin (1):
- ATR0205G027
